Response to Aluminum stress

Organism: Musa acuminata
Source: Plant Reactome R-MAC-9639136; GO: response to aluminum ion (GO:0010044)

Inferred computationally, by protein orthology, from the curated rice pathway; names of forms and residue numbers follow that pathway's proteins.

Part of: Response to heavy metals

Steps (the source gives no order):

Step 1: Efflux of UDP-Glucose
Equation: UDP-Glc [cytosol] → UDP-Glc [extracellular region]
Enzyme or catalyst: STAR1:STAR2 [plasma membrane], UDP-glucose transmembrane transporter activity
Where:
  UDP-Glc = UDP-alpha-D-glucose(2-)
  STAR1:STAR2 = complex of Ma07_g21010, Homologues of STAR2
  Homologues of STAR2 = any of Ma09_g28610, Ma10_g13520

Step 2: Sequesteration of Al
Equation: Al3+ [cytosol] → Al3+ [plant-type vacuole lumen]
Enzyme or catalyst: Ma07_g00470 [plant-type vacuole membrane], ABC-type transporter activity
Where:
  Al3+ = aluminium(3+)

Step 3: Chelation of Al by peptide
Equation: Homologues of CDT3 [plasma membrane] + Al3+ [extracellular region] → CDT3:Al [plasma membrane]
Where:
  Homologues of CDT3 = any of Ma07_g08500, Ma07_g09700, Ma04_g37260
  CDT3:Al = complex of Homologues of CDT3, Al3+

Step 4: Efflux of citrate
Equation: CIT [cytosol] → CIT [extracellular region]
Enzyme or catalyst: Homologues of FRDL2 [plasma membrane], citrate transmembrane transporter activity
Where:
  CIT = citrate(3-)
  Homologues of FRDL2 = any of Ma04_g06950, Ma03_g31000

Members (9): Ma03_g31000, Ma04_g06950, Ma04_g37260, Ma07_g00470, Ma07_g08500, Ma07_g09700, Ma07_g21010, Ma09_g28610, Ma10_g13520